Pathway: Selenocompound metabolism - Marivirga salinarum
KEGG pathway msaa00450
Organism: Marivirga salinarum (Prokaryotes > Bacteria > Bacteroidota > Marivirga)
Genes are placed on KEGG's reference pathway by orthology. The organism may not use every step.
Only part of this genome's gene assignments is listed here.
Class: Metabolism > Metabolism of other amino acids

## Reactions
* L-Selenocysteine => L-Alanine + Hydrogen selenide. L-Selenocysteine + Reduced acceptor <=> Hydrogen selenide + L-Alanine + Acceptor (R03599, EC 4.4.1.16). Catalysed by cysteine desulfurase / selenocysteine lyase: QYS49_16560.
* Selenate => Adenylyl selenate. ATP + Selenate <=> Diphosphate + Adenylyl selenate (R04929, EC 2.7.7.4). Catalysed by sulfate adenylyltransferase subunit 1: cysN (QYS49_04290); sulfate adenylyltransferase subunit 2: cysD (QYS49_04295).
* Selenohomocysteine => L-Selenomethionine. Selenohomocysteine + 5-Methyltetrahydropteroyltri-L-glutamate <=> L-Selenomethionine + Tetrahydropteroyltri-L-glutamate (R09365, EC 2.1.1.13). Catalysed by 5-methyltetrahydrofolate--homocysteine methyltransferase: metH (QYS49_26175).
* L-Selenomethionine => Selenomethionyl-tRNA(Met). ATP + L-Selenomethionine + tRNA(Met) <=> AMP + Diphosphate + Selenomethionyl-tRNA(Met) (R04773, EC 6.1.1.10). Catalysed by methionyl-tRNA synthetase: metG (QYS49_38430).
